# Benzoate degradation - Nocardia yunnanensis
KEGG pathway nyu00362
Organism: Nocardia yunnanensis (Prokaryotes > Bacteria > Actinomycetota > Nocardia)
Derived from the reference map by orthology, which does not show that the pathway is active here.
Class: Metabolism > Xenobiotics biodegradation and metabolism

## Reactions
2-Hydroxycyclohexane-1-carbonyl-CoA => 2-Oxocyclohexane-1-carbonyl-CoA. 2-Hydroxycyclohexane-1-carbonyl-CoA + NAD+ <=> 2-Oxocyclohexane-1-carbonyl-CoA + NADH + H+ (R05582, EC 1.1.1.-). Catalysed by 2-hydroxycyclohexanecarboxyl-CoA dehydrogenase: D7D52_07575.
2-Oxo-2,3-dihydrofuran-5-acetate => 3-Oxoadipate. 2-Oxo-2,3-dihydrofuran-5-acetate + H2O <=> 3-Oxoadipate (R02991, EC 3.1.1.24). Catalysed by 3-oxoadipate enol-lactonase: D7D52_16005, D7D52_23270.
Cyclohexane-1-carboxylate => trans-4-Hydroxycyclohexanecarboxylate. Cyclohexane-1-carboxylate + 2 Reduced ferredoxin + Oxygen + 2 H+ <=> trans-4-Hydroxycyclohexanecarboxylate + 2 Oxidized ferredoxin + H2O (R13327, EC 1.14.15.40). Catalysed by 3-phenylpropionate/trans-cinnamate dioxygenase ferredoxin reductase component: D7D52_07460, D7D52_26795.
2-Hydroxy-2,4-pentadienoate => 4-Hydroxy-2-oxopentanoate. 2-Hydroxy-2,4-pentadienoate + H2O <=> 4-Hydroxy-2-oxopentanoate (R02601, EC 4.2.1.80). Catalysed by 2-keto-4-pentenoate hydratase: D7D52_04455.
4-Hydroxy-2-oxopentanoate => Acetaldehyde + Pyruvate. Acetaldehyde + Pyruvate <=> 4-Hydroxy-2-oxopentanoate (R00750, EC 4.1.3.39). Catalysed by 4-hydroxy 2-oxovalerate aldolase: dmpG (D7D52_04465).
Acetaldehyde <=> Acetyl-CoA. Acetaldehyde + CoA + NAD+ <=> Acetyl-CoA + NADH + H+ (R00228, EC 1.2.1.10). Catalysed by acetaldehyde dehydrogenase: D7D52_04460.
2-Hydroxymuconate <=> gamma-Oxalocrotonate (R03966, EC 5.3.2.6). Catalysed by 4-oxalocrotonate tautomerase: D7D52_05660.
3-Oxoadipyl-CoA => Succinyl-CoA + Acetyl-CoA. Succinyl-CoA + Acetyl-CoA <=> CoA + 3-Oxoadipyl-CoA (R00829, EC 2.3.1.16). Catalysed by acetyl-CoA acyltransferase: D7D52_00605, D7D52_04605, D7D52_04680, D7D52_12220, D7D52_15785, D7D52_21845, D7D52_24385.
2-Carboxy-2,5-dihydro-5-oxofuran-2-acetate <=> 2-Oxo-2,3-dihydrofuran-5-acetate. 2-Carboxy-2,5-dihydro-5-oxofuran-2-acetate <=> 2-Oxo-2,3-dihydrofuran-5-acetate + CO2 (R03470, EC 4.1.1.44). Catalysed by 4-carboxymuconolactone decarboxylase: D7D52_03620, D7D52_24135.
Pimeloyl-CoA => 6-Carboxyhex-2-enoyl-CoA. Pimeloyl-CoA + NAD+ <=> 6-Carboxyhex-2-enoyl-CoA + NADH + H+ (R05311, EC 1.3.1.62). Catalysed by pimeloyl-CoA dehydrogenase large subunit: D7D52_00880; pimeloyl-CoA dehydrogenase small subunit: D7D52_00875.
3-Hydroxypimeloyl-CoA => 3-Oxopimeloyl-CoA. 3-Hydroxypimeloyl-CoA + NAD+ <=> 3-Oxopimeloyl-CoA + NADH + H+ (R05305, EC 1.1.1.35). Catalysed by 3-hydroxyacyl-CoA dehydrogenase / enoyl-CoA hydratase / 3-hydroxybutyryl-CoA epimerase: D7D52_28980.
3-Oxopimeloyl-CoA => Glutaryl-CoA. 3-Oxopimeloyl-CoA + CoA <=> Glutaryl-CoA + Acetyl-CoA (R05586, EC 2.3.1.16). Catalysed by acetyl-CoA acyltransferase: D7D52_00605, D7D52_04605, D7D52_04680, D7D52_12220, D7D52_15785, D7D52_21845, D7D52_24385.
Glutaryl-CoA => Crotonoyl-CoA. Glutaryl-CoA + Electron-transferring flavoprotein <=> Crotonoyl-CoA + Reduced electron-transferring flavoprotein + CO2 (R02488, EC 1.3.8.6). Catalysed by glutaryl-CoA dehydrogenase: D7D52_01885.
Crotonoyl-CoA => (S)-3-Hydroxybutanoyl-CoA. (S)-3-Hydroxybutanoyl-CoA <=> Crotonoyl-CoA + H2O (R03026, EC 4.2.1.17). Catalysed by enoyl-CoA hydratase: D7D52_07085, D7D52_09075, D7D52_15130, D7D52_22990; 3-hydroxyacyl-CoA dehydrogenase / enoyl-CoA hydratase / 3-hydroxybutyryl-CoA epimerase: D7D52_28980.
(S)-3-Hydroxybutanoyl-CoA => Acetoacetyl-CoA. (S)-3-Hydroxybutanoyl-CoA + NADP+ <=> Acetoacetyl-CoA + NADPH + H+ (R01976, EC 1.1.1.157). Catalysed by 3-hydroxybutyryl-CoA dehydrogenase: D7D52_02200, D7D52_05995, D7D52_10595.
Acetoacetyl-CoA => Acetyl-CoA. 2 Acetyl-CoA <=> CoA + Acetoacetyl-CoA (R00238, EC 2.3.1.16, 2.3.1.9). Catalysed by acetyl-CoA C-acetyltransferase: D7D52_04605, D7D52_04680, D7D52_01925, D7D52_04695, D7D52_11265, D7D52_12725, D7D52_20020, D7D52_21470, D7D52_28975, D7D52_33380, D7D52_33390; acetyl-CoA acyltransferase: D7D52_00605, D7D52_04605, D7D52_04680, D7D52_12220, D7D52_15785, D7D52_21845, D7D52_24385.
